# Coenzyme metabolism > tetrahydrofolate metabolism > pterin biosynthesis > GTP-cyclohydrolase (GCH1)

Organism: Triticum turgidum
Source: MapMan bin assignment (PLAZA 5.0)

Genes assigned to this bin (2):
- TRITD2Av1G268940
- TRITD2Bv1G232410

Identifier: 7.5.2.1
Parent bin: Coenzyme metabolism > tetrahydrofolate metabolism > pterin biosynthesis
